Organism: Lupinus albus
Source: MapMan bin assignment (PLAZA 5.0)

Genes assigned to this bin (4):
Lalb_Chr03g0025731, Lalb_Chr00c44g0412641, Lalb_Chr00c44g0412631, Lalb_Chr08g0246621

MapMan bin: Multi-process regulation > G-protein-dependent signalling > heterotrimeric G-protein complex > component beta
Identifier: 27.9.2.3
Parent bin: Multi-process regulation > G-protein-dependent signalling > heterotrimeric G-protein complex
